Organism: Rhizoctonia solani AG-1 IA. Proteins placed by automatic annotation (unreviewed entries).

Sub-pathway: malonyl-CoA from acetyl-CoA
Step 1 of 1: biotin carboxylase (EC 6.3.4.14); acetyl-CoA carboxylase (EC 6.4.1.2). Genes: AG1IA_02278 (L8X4Y8)
  N(6)-biotinyl-L-lysyl-[protein] + hydrogencarbonate + ATP = N(6)-carboxybiotinyl-L-lysyl-[protein] + ADP + phosphate + H(+) [RHEA:13501]
  hydrogencarbonate + acetyl-CoA + ATP = malonyl-CoA + ADP + phosphate + H(+) [RHEA:11308]

Pathway: malonyl-CoA biosynthesis (lipid metabolism) in Rhizoctonia solani AG-1 IA.
